Cobalamine/B12 biosynthesis in Anseongella ginsenosidimutans Gsoil 524

Genome GCF_008033235.1 (Bacteroidota); 2 of 24 orthologous groups present.

- CysG, Uroporphyrinogen-III C-methyltransferase (COG0007; EC 2.1.1.107): FRZ59_RS01580 (WP_132127615.1, 217 aa), FRZ59_RS17155 (WP_132129670.1, 258 aa)
- PduO, Cob(II)alamin adenosyltransferase (COG2096; EC 2.5.1.17): FRZ59_RS10685 (WP_132130226.1, 182 aa)
Not found in this genome: CobF (COG2243), CobJ (COG1010), CobM (COG2875), CobK (COG2099), CobL (COG2241), CobL (COG2242), CobH (COG2082), CobB (COG1797), CobN (COG1429), CobT2 (COG4547), BtuR (COG2109), CobQ (COG1492), CbiB (COG1270), CobY (COG2266), CobU (COG2087), CobS (COG0368), CbiK (COG4822), SirB (COG2138), CbiG (COG2073), CbiD (COG1903), CobT (COG2038), CbiZ (COG1865)
